serotonin and melatonin biosynthesis

Organism: Brassica oleracea var. oleracea
Source: Boleracea_oleraceaCyc enzyme list, placed on PMN pathways by enzyme name (computationally predicted pathway/genome database)

Identifier: PWY-6030
Pathway class: Hormone, Neurotransmitter, and Signaling Molecule Biosynthesis
Evidence in the reference record: computational

Summary (from the reference record of this pathway):
Background Serotonin and melatonin are both derived from the amino acid L-tryptophan. Serotonin is a monoamine neurotransmitter found in the CNS and gut. In the CNS, it is causally involved in the regulation of mood, sleep, appetite, memory and learning [PMID 16615082]. Modulation of serotonin at synapses is the modus operandi of several classes of antidepressants. Serotonin in the periphery is expressed in the enterochromaffin cells of the gastrointestinal tract and regulates gut motility. Released from the enterochromaffin cells, it is taken up by platelets and plays a role in primary homeostasis and cell mediated immune responses [PMID 19630576]. Circulating serotonin derived from peripheral tissues is primarily metabolized in the liver to 5-hydroxyindole acetate, which is excreted in the urine, see serotonin degradation. Melatonin is a hormone regulating a number of different physiological functions including sleep induction, circadian rhythm, oxidative stress and immune response [PMID 9674691]. It is synthesized nocturnally in the pineal gland [PMID 20478436]. About this Pathway The biosynthesis of serotonin and melatonin utilize some common reactions starting from L-tryptophan. Tryptophan hydroxylase catalyzes the rate-limiting step of serotonin biosynthesis, the oxidation of L-tryptophan to 5-hydroxy-L-tryptophan [PMID 12379098]. The reaction, which occurs in the presence of molecular oxygen, requires tetrahydrobiopterin as a cofactor. Aromatic L-amino-acid decarboxylase is a pyridoxal 5-phosphate (PLP)-dependent enzyme that catalyzes the decarboxylation of 5-hydroxy-L-tryptophan to the indoleamine serotonin [PMID 1540578]. Serotonin N-acetyltransferase catalyzes the N-acetylation of serotonin to N-acetylserotonin, the rate-limiting step in melatonin synthesis. It is this enzyme which controls the circadian rhythm of melatonin production by the pineal gland. In all vertebrates, enzyme activity is highest at night time and activity decreases very rapidly upon exposure to light [PMID 9238858]. Rhythms in the mammalian pineal gland are set by afferent information derived from the endogenous clock in the hypothalamic suprachiasmatic nucleus (SCN). Acetylserotonin O-methyltransferase is the last enzyme of the melatonin biosynthesis pathway, catalyzing the transfer of a methyl group from S-adenosyl-L-methionine onto N-acetyl-serotonin, to produce melatonin. Melatonin levels are under strong genetic influence and have heterogeneous expression among individuals [PMID 21517957]. Abnormal melatonin synthesis has been reported as a risk factor for a variety of medical conditions, such as diabetes and psychiatric disorders [PMID 18516223].

Steps:
1. (6R)-L-erythro-5,6,7,8-tetrahydrobiopterin + L-tryptophan + dioxygen => 5-hydroxy-L-tryptophan + 4a-hydroxy-L-erythro-5,6,7,8-tetrahydrobiopterin (EC 1.14.16.4; TRYPTOPHAN-5-MONOOXYGENASE-RXN)
   no enzyme is linked to this step in the database
2. 5-hydroxy-L-tryptophan + H+ => serotonin + CO2 (EC 4.1.1.28; RXN3DJ-170)
   no enzyme is linked to this step in the database
3. acetyl-CoA + serotonin => H+ + coenzyme A + N-acetyl-serotonin (EC 2.3.1.87; RXN3DJ-35528)
   no enzyme is linked to this step in the database
4. S-adenosyl-L-methionine + N-acetyl-serotonin => H+ + S-adenosyl-L-homocysteine + melatonin (EC 2.1.1.4; ACETYLSEROTONIN-O-METHYLTRANSFERASE-RXN)
   enzyme: hydroxyindole O-methyltransferase, encoded by Bo3g022270, Bo9g115100, Bo1g050770, Bo3g167180, Bo8g040990, Bo1g050750, Bo20391s010, Bo2g041890, Bo09057s010, Bo11508s010, Bo9g115050, Bo3g167140, Bo8g041010, Bo03610s010, Bo9g115040, Bo7g117240, Bo9g115080, Bo7g111600, Bo9g115070, Bo7g117250, Bo24049s010, Bo2g041880

Genes (22): Bo3g022270, Bo9g115100, Bo1g050770, Bo3g167180, Bo8g040990, Bo1g050750, Bo20391s010, Bo2g041890, Bo09057s010, Bo11508s010, Bo9g115050, Bo3g167140, Bo8g041010, Bo03610s010, Bo9g115040, Bo7g117240, Bo9g115080, Bo7g111600, Bo9g115070, Bo7g117250, Bo24049s010, Bo2g041880
